MapMan bin: Amino acid metabolism > degradation > branched-chain amino acid > branched-chain alpha-keto acid dehydrogenase complex > E1 2-oxoisovalerate dehydrogenase subcomplex
Species: Elaeis guineensis
Database: MapMan bin assignment (PLAZA 5.0)
Identifier: 4.2.7.2.1
Parent bin: Amino acid metabolism > degradation > branched-chain amino acid > branched-chain alpha-keto acid dehydrogenase complex
Child terms with annotated genes: Amino acid metabolism > degradation > branched-chain amino acid > branched-chain alpha-keto acid dehydrogenase complex > E1 2-oxoisovalerate dehydrogenase subcomplex > subunit alpha (1); Amino acid metabolism > degradation > branched-chain amino acid > branched-chain alpha-keto acid dehydrogenase complex > E1 2-oxoisovalerate dehydrogenase subcomplex > subunit beta (1)

Amino acid metabolism > degradation > branched-chain amino acid > branched-chain alpha-keto acid dehydrogenase complex > E1 2-oxoisovalerate dehydrogenase subcomplex > subunit alpha (1):
p5.00_sc00045_p0094

Amino acid metabolism > degradation > branched-chain amino acid > branched-chain alpha-keto acid dehydrogenase complex > E1 2-oxoisovalerate dehydrogenase subcomplex > subunit beta (1):
p5.00_sc00969_p0001
